Organism: Mus musculus (translated from human by orthology)

Regulation collected from pathway and interaction resources:
- Transcription factors without a cited paper, each represses transcription of [this gene product]: Yy1 [HOCOMOCO, ORegAnno, DoRothEA confidence A]
- Binding partners, no direction known: Micu1 [BioGRID, HINT, IntAct; PMID 30638448, 26387864, 32148862, 32494073, 32667285, 32762847, 32790952, 32862359, 33961781]

Target: Micu2
Identifier: Q8CD10
Protein name: Calcium uptake protein 2, mitochondrial